Vesicle trafficking > post-Golgi trafficking > coat protein recruiting > ARF-GTPase activation
Lotus japonicus, MapMan bin assignment (PLAZA 5.0)

Identifier: 22.3.2.3
Parent bin: Vesicle trafficking > post-Golgi trafficking > coat protein recruiting
Child terms with annotated genes: Vesicle trafficking > post-Golgi trafficking > coat protein recruiting > ARF-GTPase activation > class I ARF-GAP protein (4); Vesicle trafficking > post-Golgi trafficking > coat protein recruiting > ARF-GTPase activation > class II ARF-GAP protein (6); Vesicle trafficking > post-Golgi trafficking > coat protein recruiting > ARF-GTPase activation > class III ARF-GAP protein (2); Vesicle trafficking > post-Golgi trafficking > coat protein recruiting > ARF-GTPase activation > class IV ARF-GAP protein (1)

Vesicle trafficking > post-Golgi trafficking > coat protein recruiting > ARF-GTPase activation > class I ARF-GAP protein (4):
- Lj1g0005489
- Lj1g0016671
- Lj3g0017135
- Lj4g0013823

Vesicle trafficking > post-Golgi trafficking > coat protein recruiting > ARF-GTPase activation > class II ARF-GAP protein (6):
Lj5g0019116 Lj4g0023696 Lj1g0012032 Lj4g0026282 Lj3g0004057 Lj2g0009909

Vesicle trafficking > post-Golgi trafficking > coat protein recruiting > ARF-GTPase activation > class III ARF-GAP protein (2):
Lj4g0011156 Lj6g0017594

Vesicle trafficking > post-Golgi trafficking > coat protein recruiting > ARF-GTPase activation > class IV ARF-GAP protein (1):
- Lj2g0022086
